Amino acid metabolism > biosynthesis > shikimate family > shikimate pathway
Setaria viridis, MapMan bin assignment (PLAZA 5.0)

Identifier: 4.1.5.1
Parent bin: Amino acid metabolism > biosynthesis > shikimate family
Child terms with annotated genes: Amino acid metabolism > biosynthesis > shikimate family > shikimate pathway > 3-deoxy-D-arabino-heptulosonate 7-phosphate (DAHP) synthase (4); Amino acid metabolism > biosynthesis > shikimate family > shikimate pathway > 3-dehydroquinate synthase (1); Amino acid metabolism > biosynthesis > shikimate family > shikimate pathway > 3-dehydroquinate dehydratase and shikimate dehydrogenase (3); Amino acid metabolism > biosynthesis > shikimate family > shikimate pathway > shikimate kinase (4); Amino acid metabolism > biosynthesis > shikimate family > shikimate pathway > 5-enolpyruvyl-shikimate 3-phosphate (EPSP) synthase (1); Amino acid metabolism > biosynthesis > shikimate family > shikimate pathway > chorismate synthase (1)

Amino acid metabolism > biosynthesis > shikimate family > shikimate pathway > 3-deoxy-D-arabino-heptulosonate 7-phosphate (DAHP) synthase (4):
- LOC117839542 (phospho-2-dehydro-3-deoxyheptonate aldolase 1, chloroplastic)
- LOC117844786 (phospho-2-dehydro-3-deoxyheptonate aldolase 2, chloroplastic)
- LOC117861454 (phospho-2-dehydro-3-deoxyheptonate aldolase 1, chloroplastic)
- Sevir.9G324001

Amino acid metabolism > biosynthesis > shikimate family > shikimate pathway > 3-dehydroquinate synthase (1):
LOC117845207

Amino acid metabolism > biosynthesis > shikimate family > shikimate pathway > 3-dehydroquinate dehydratase and shikimate dehydrogenase (3):
- LOC117847408 (bifunctional 3-dehydroquinate dehydratase/shikimate dehydrogenase, chloroplastic)
- LOC117850395 (bifunctional 3-dehydroquinate dehydratase/shikimate dehydrogenase, chloroplastic)
- LOC117856077 (bifunctional 3-dehydroquinate dehydratase/shikimate dehydrogenase, chloroplastic)

Amino acid metabolism > biosynthesis > shikimate family > shikimate pathway > shikimate kinase (4):
LOC117853898, LOC117865306, LOC117847917, LOC117838230

Amino acid metabolism > biosynthesis > shikimate family > shikimate pathway > 5-enolpyruvyl-shikimate 3-phosphate (EPSP) synthase (1):
LOC117852394

Amino acid metabolism > biosynthesis > shikimate family > shikimate pathway > chorismate synthase (1):
LOC117840257
